Organism: Mogibacterium pumilum. Proteins placed by automatic annotation (unreviewed entries).

Sub-pathway: CDP-diacylglycerol from sn-glycerol 3-phosphate
Step 3 of 3: phosphatidate cytidylyltransferase (EC 2.7.7.41). Genes: AXF17_06645 (A0A223AT80)
  a 1,2-diacyl-sn-glycero-3-phosphate + CTP + H(+) = a CDP-1,2-diacyl-sn-glycerol + diphosphate [RHEA:16229]

Pathway: CDP-diacylglycerol biosynthesis (phospholipid metabolism) in Mogibacterium pumilum.
